One subsystem of EMBL GEMs Marinomonas mediterranea MMB 1, a genome-scale metabolic model of Marinomonas mediterranea MMB 1: 5 reactions and 7 genes.
The model file names no subsystems; reactions are grouped by the subsystem or pathway that their identifiers have in BiGG, VMH, KEGG or MetaCyc, so a group may be only a fragment of its pathway.

1. Lacaldehyde reductase (R-propane-1,2-diol forming), EC 1.1.1.77
   H+ + D-Lactaldehyde + Nicotinamide adenine dinucleotide - reduced ⇌ (R)-Propane-1,2-diol + Nicotinamide adenine dinucleotide  (cytosol)
   Genes: WP_013661498.1

2. Methylglyoxal synthase, EC 4.2.3.3
   Dihydroxyacetone phosphate → Methylglyoxal + Phosphate  (cytosol)
   Genes: WP_013662537.1 (can also be spontaneous)

3. Aldose reductase (methylglyoxal), EC 1.1.1.-
   H+ + Methylglyoxal + Nicotinamide adenine dinucleotide phosphate - reduced → Acetol + Nicotinamide adenine dinucleotide phosphate  (cytosol)
   Genes: WP_013661065.1

4. Lactoylglutathione lyase, EC 4.4.1.5
   Reduced glutathione + Methylglyoxal → (R)-S-Lactoylglutathione  (cytosol)
   Genes: WP_013660797.1 or WP_013661755.1

5. Hydroxyacylglutathione hydrolase, EC 3.1.2.6
   H2O + (R)-S-Lactoylglutathione → Reduced glutathione + H+ + D-Lactate  (cytosol)
   Genes: WP_013661892.1 or WP_013661965.1

Subsystem: Methylglyoxal Metabolism